7-cyano-7-deazaguanine biosynthesis in Sandarakinorhabdus fusca

Class: Purine metabolism. Proteins placed by automatic annotation (unreviewed entries).

Member: 7-carboxy-7-deazaguanine synthase (EC 4.3.99.3). Genes: queE (F3168_00310, A0A7C9KXG7)
  6-carboxy-5,6,7,8-tetrahydropterin + H(+) = 7-carboxy-7-carbaguanine + NH4(+) [RHEA:27974]
Member: 7-cyano-7-deazaguanine synthase (EC 6.3.4.20). Genes: queC (F3168_00305, A0A7C9LE81)
  7-carboxy-7-carbaguanine + NH4(+) + 2 ATP = 7-cyano-7-carbaguanine + 2 AMP + 2 diphosphate + 2 H(+) [RHEA:27982]
